Organism: Maricaulis salignorans. Proteins placed by automatic annotation (unreviewed entries).

Sub-pathway: D-alanine from L-alanine
Step 1 of 1: alanine racemase (EC 5.1.1.1). Genes: SAMN04488568_11139 (A0A1G9T5M5)
  L-alanine = D-alanine [RHEA:20249]

Pathway: D-alanine biosynthesis (amino-acid biosynthesis) in Maricaulis salignorans.
